Xyloglucan biosynthesis

Organism: Lolium perenne
Source: Plant Reactome R-LPR-5655101; GO: xyloglucan biosynthetic process (GO:0009969)

Inferred computationally, by protein orthology, from the curated rice pathway; names of forms and residue numbers follow that pathway's proteins.

Part of: Carbohydrate metabolism

Steps (the source gives no order; links and order are inferred where one step's product is used by another):

(1) (1->4)-beta-D-glucan + UDP-xyl -> GXGG xyloglucan + UDP
(1->4)-beta-D-glucan + UDP-Xyl -> GXGG xyloglucan + UDP
Compartment: Golgi lumen
Where:
  UDP-Xyl = UDP-alpha-D-xylose(2-)
  GXGG xyloglucan = GXGG xylogulcan
Leads to: step 2

(2) UDP-xyl + GXGG xyloglucan -> XXXG xyloglucan + UDP
2 UDP-Xyl + GXGG xyloglucan -> XXXG xyloglucan + 2 H+ + 2 UDP
Compartment: Golgi lumen
Enzyme or catalyst: Xyloglucan Xylosyl transferase, xyloglucan 6-xylosyltransferase activity (EC 2.4.2.39)
Where:
  XXXG xyloglucan = XXXG xylogulcan
  Xyloglucan Xylosyl transferase = any of KYUSg_chr6.10428, LOC127295048, KYUSg_chr5.13998, LOC127334627, LOC127295630, Homologues of Xyloglucan xylosyl transferase (LOC_Os03g19330)
  Homologues of Xyloglucan xylosyl transferase (LOC_Os03g19330) = any of LOC127295635, KYUSg_chr4.51175, LOC127348949
Leads to: step 3

(3) XXXG xyloglucan + UDP-Gal -> XXLG xyloglucan + UDP
XXXG xyloglucan + UDP-Gal -> XXLG xyloglucan + UDP
Compartment: Golgi lumen
Enzyme or catalyst: Homologues of Xyloglucan galactosyl transferase (LOC_Os03g05110), hexosyltransferase activity (EC 2.4.1)
Where:
  UDP-Gal = UDP-alpha-D-galactose(2-)
  XXLG xyloglucan = XXLG xylogulcan
  Homologues of Xyloglucan galactosyl transferase (LOC_Os03g05110) = any of LOC127296673, LOC139830715, LOC127296674

(4) XLLG xyloglucan + GDP-fuc -> XLFG xyloglucan + GDP
XLLG xyloglucan + GDP-Fuc -> XLFG xyloglucan + GDP + H+
Compartment: Golgi lumen
Enzyme or catalyst: alpha-1,2-fucosyltransferase, 3-galactosyl-N-acetylglucosaminide 4-alpha-L-fucosyltransferase activity (EC 2.4.1.65)
Where:
  XLLG xyloglucan = XLLG xylogulcan
  GDP-Fuc = GDP-beta-L-fucose(2-)
  XLFG xyloglucan = XLFG xylogulcan
  alpha-1,2-fucosyltransferase = any of KYUSg_chr6.6424, Homologues of Xyloglucan galactosyl transferase (LOC_Os03g05110), KYUSg_chr7.34563, Homologues of alpha-1,2-fucosyltransferase (LOC_Os06g10960), LOC127313416
  Homologues of alpha-1,2-fucosyltransferase (LOC_Os06g10960) = any of LOC127313456, KYUSg_chr7.34510, LOC127313411

Members (17): KYUSg_chr4.51175, KYUSg_chr5.13998, KYUSg_chr6.10428, KYUSg_chr6.6424, KYUSg_chr7.34510, KYUSg_chr7.34563, LOC127295048, LOC127295630, LOC127295635, LOC127296673, LOC127296674, LOC127313411, LOC127313416, LOC127313456, LOC127334627, LOC127348949, LOC139830715